A KEGG organism pathway
Organism: Paenibacillus hebaui QZ-Y1
Projected from a reference pathway through KEGG orthologs, so not all of it need apply to this organism.
Only part of this genome's gene assignments is listed here.

Reactions
* Pyruvate => (S)-2-Acetolactate. (S)-2-Acetolactate + CO2 <=> 2 Pyruvate (R00226, EC 2.2.1.6). Catalysed by acetolactate synthase I/III small subunit: ilvN (ACR32F_08710).

The pathway described above: Pantothenate and CoA biosynthesis - Paenibacillus hebaui QZ-Y1
KEGG pathway pheb00770
Class: Metabolism > Metabolism of cofactors and vitamins
